Carbohydrate-active enzymes of one genome, by CAZy family (locus or protein name [GenBank protein]).
Glycoside Hydrolases (GH) in 140 proteins; GlycosylTransferases (GT) in 363 proteins; Polysaccharide Lyases (PL) in 4 proteins; Carbohydrate Esterases (CE) in 5 proteins; Auxiliary Activitys (AA) in 2 proteins; Carbohydrate-Binding Modules (CBM) in 78 proteins

GH1
  BCOCO1EN1_LOCUS13025 (fragment) [CAN8208243.1]
  BCOCO1EN2_LOCUS2653 [CAN8187332.1]
  BCOCO1EN2_LOCUS13085 (fragment) [CAN8207687.1]
  BCOCO1EN1_LOCUS2859 [CAN8187343.1]
GH1+GH1
  BCOCO1EN1_LOCUS7156 [CAN8195914.1]
  BCOCO1EN2_LOCUS13132 [CAN8207734.1]
  BCOCO1EN2_LOCUS6908 [CAN8195866.1]
  BCOCO1EN1_LOCUS13063 [CAN8208319.1]
GH1+GH1+GH1
  BCOCO1EN1_LOCUS18494 (fragment) [CAN8218407.1]
GH2
  BCOCO1EN2_LOCUS7700 [CAN8197671.1]
  BCOCO1EN2_LOCUS13472 [CAN8208402.1]
  BCOCO1EN1_LOCUS7943 [CAN8197322.1]
  BCOCO1EN1_LOCUS13386 [CAN8208964.1]
GH3
  BCOCO1EN2_LOCUS9397 [CAN8200808.1]
  BCOCO1EN1_LOCUS9507 [CAN8200651.1]
GH13
  BCOCO1EN1_LOCUS18203 [CAN8217691.1]
  BCOCO1EN2_LOCUS17804 [CAN8217970.1]
  BCOCO1EN2_LOCUS17806 [CAN8217974.1]
  BCOCO1EN1_LOCUS18206 [CAN8217697.1]
  BCOCO1EN2_LOCUS11126 [CAN8204032.1]
  BCOCO1EN1_LOCUS10763 [CAN8203397.1]
GH13+GH133
  BCOCO1EN1_LOCUS18182 [CAN8217649.1]
  BCOCO1EN2_LOCUS17783 [CAN8217929.1]
GH18
  BCOCO1EN1_LOCUS18104 [CAN8217496.1]
  BCOCO1EN2_LOCUS17705 [CAN8217775.1]
  BCOCO1EN2_LOCUS9236 [CAN8200407.1]
  BCOCO1EN1_LOCUS9178 [CAN8199967.1]
GH18+CBM14
  BCOCO1EN1_LOCUS9179 [CAN8199968.1]
  BCOCO1EN2_LOCUS9235 [CAN8200406.1]
GH20
  BCOCO1EN1_LOCUS3143 [CAN8187911.1]
  BCOCO1EN1_LOCUS6447 [CAN8194269.1]
  BCOCO1EN1_LOCUS19987 [CAN8220292.1]
  BCOCO1EN2_LOCUS5938 [CAN8193851.1]
  BCOCO1EN2_LOCUS5096 [CAN8192202.1]
  BCOCO1EN2_LOCUS2944 [CAN8187914.1]
  BCOCO1EN1_LOCUS5292 [CAN8192225.1]
GH22
  BCOCO1EN2_LOCUS9127 [CAN8200298.1]
  BCOCO1EN1_LOCUS9262 [CAN8200079.1]
GH23
  BCOCO1EN2_LOCUS7185 [CAN8196419.1]
  BCOCO1EN1_LOCUS7425 [CAN8196453.1]
GH27
  BCOCO1EN1_LOCUS3288 [CAN8188402.1]
  BCOCO1EN1_LOCUS14797 [CAN8211498.1]
  BCOCO1EN2_LOCUS14525 [CAN8210797.1]
  BCOCO1EN2_LOCUS3413 [CAN8188735.1]
GH29
  BCOCO1EN1_LOCUS11055 [CAN8203981.1]
  BCOCO1EN1_LOCUS9423 [CAN8200485.1]
  BCOCO1EN2_LOCUS11441 [CAN8204661.1]
  BCOCO1EN2_LOCUS9312 [CAN8200638.1]
GH30
  BCOCO1EN2_LOCUS12437 [CAN8206316.1]
  BCOCO1EN2_LOCUS12436 [CAN8206314.1]
  BCOCO1EN1_LOCUS12310 [CAN8206798.1]
  BCOCO1EN1_LOCUS12309 [CAN8206797.1]
GH31
  BCOCO1EN2_LOCUS4975 [CAN8191960.1]
  BCOCO1EN2_LOCUS16079 [CAN8214207.1]
  BCOCO1EN2_LOCUS13512 (fragment) [CAN8208482.1]
  BCOCO1EN1_LOCUS16395 [CAN8214392.1]
  BCOCO1EN1_LOCUS19613 [CAN8219918.1]
  BCOCO1EN2_LOCUS5775 [CAN8193525.1]
  BCOCO1EN2_LOCUS14116 [CAN8210173.1]
  BCOCO1EN1_LOCUS13424 (fragment) [CAN8209040.1]
  BCOCO1EN1_LOCUS14413 [CAN8210730.1]
  BCOCO1EN1_LOCUS5168 [CAN8191977.1]
  BCOCO1EN1_LOCUS16743 [CAN8215088.1]
  BCOCO1EN1_LOCUS6231 [CAN8194053.1]
  BCOCO1EN1_LOCUS19612 [CAN8219917.1]
  BCOCO1EN2_LOCUS15733 [CAN8213525.1]
GH31+GH31
  BCOCO1EN2_LOCUS4121 [CAN8190202.1]
  BCOCO1EN1_LOCUS4330 [CAN8190417.1]
GH33
  BCOCO1EN1_LOCUS8972 [CAN8199500.1]
  BCOCO1EN1_LOCUS6518 [CAN8194634.1]
  BCOCO1EN1_LOCUS8919 [CAN8199447.1]
  BCOCO1EN2_LOCUS8722 [CAN8199590.1]
  BCOCO1EN2_LOCUS8780 [CAN8199678.1]
GH35
  BCOCO1EN2_LOCUS1104 [CAN8182930.1]
  BCOCO1EN1_LOCUS8820 [CAN8199138.1]
  BCOCO1EN2_LOCUS8623 [CAN8199349.1]
  BCOCO1EN2_LOCUS18209 [CAN8218650.1]
  BCOCO1EN1_LOCUS18632 [CAN8218683.1]
  BCOCO1EN1_LOCUS1054 [CAN8184601.1]
GH38
  BCOCO1EN2_LOCUS2602 [CAN8187231.1]
  BCOCO1EN2_LOCUS2989 [CAN8188004.1]
  BCOCO1EN1_LOCUS12964 [CAN8208121.1]
  BCOCO1EN1_LOCUS20156 [CAN8220461.1]
  BCOCO1EN1_LOCUS2808 [CAN8187240.1]
  BCOCO1EN2_LOCUS13028 [CAN8207630.1]
  BCOCO1EN1_LOCUS3185 [CAN8187995.1]
GH39
  BCOCO1EN1_LOCUS19788 [CAN8220093.1]
GH47
  BCOCO1EN1_LOCUS11186 [CAN8204243.1]
  BCOCO1EN1_LOCUS4712 [CAN8191062.1]
  BCOCO1EN1_LOCUS8438 [CAN8198205.1]
  BCOCO1EN2_LOCUS4554 [CAN8191121.1]
  BCOCO1EN1_LOCUS6822 [CAN8195242.1]
  BCOCO1EN1_LOCUS9401 [CAN8200463.1]
  BCOCO1EN1_LOCUS18262 [CAN8217810.1]
  BCOCO1EN2_LOCUS11576 [CAN8204931.1]
  BCOCO1EN2_LOCUS8199 [CAN8198465.1]
  BCOCO1EN2_LOCUS17862 [CAN8218087.1]
  BCOCO1EN2_LOCUS9291 [CAN8200596.1]
  BCOCO1EN2_LOCUS6571 [CAN8195195.1]
  BCOCO1EN2_LOCUS2064 [CAN8185898.1]
  BCOCO1EN1_LOCUS2273 [CAN8186253.1]
GH56
  BCOCO1EN2_LOCUS14165 [CAN8210222.1]
  BCOCO1EN2_LOCUS14166 [CAN8210223.1]
  BCOCO1EN2_LOCUS1932 [CAN8185634.1]
  BCOCO1EN2_LOCUS1856 [CAN8185482.1]
  BCOCO1EN1_LOCUS2138 [CAN8186118.1]
  BCOCO1EN1_LOCUS2054 [CAN8185989.1]
  BCOCO1EN1_LOCUS2053 [CAN8185987.1]
  BCOCO1EN1_LOCUS14460 [CAN8210824.1]
  BCOCO1EN2_LOCUS1855 [CAN8185480.1]
  BCOCO1EN1_LOCUS14459 [CAN8210822.1]
GH59
  BCOCO1EN2_LOCUS16332 [CAN8214713.1]
  BCOCO1EN1_LOCUS16991 [CAN8215458.1]
GH63
  BCOCO1EN2_LOCUS12890 [CAN8207492.1]
  BCOCO1EN1_LOCUS12829 [CAN8207851.1]
GH65
  BCOCO1EN1_LOCUS16406 [CAN8214414.1]
  BCOCO1EN2_LOCUS15745 [CAN8213539.1]
GH79
  BCOCO1EN2_LOCUS16875 [CAN8216219.1]
  BCOCO1EN1_LOCUS17496 [CAN8216174.1]
  BCOCO1EN1_LOCUS13549 [CAN8209281.1]
  BCOCO1EN2_LOCUS13572 [CAN8208602.1]
GH84
  BCOCO1EN2_LOCUS16844 [CAN8216157.1]
  BCOCO1EN1_LOCUS12843 [CAN8207879.1]
  BCOCO1EN2_LOCUS12904 [CAN8207506.1]
  BCOCO1EN1_LOCUS17466 [CAN8216114.1]
GH85
  BCOCO1EN2_LOCUS5783 [CAN8193541.1]
  BCOCO1EN1_LOCUS6241 [CAN8194063.1]
GH89
  BCOCO1EN2_LOCUS10274 [CAN8202429.1]
  BCOCO1EN1_LOCUS10190 [CAN8202150.1]
GH99
  BCOCO1EN2_LOCUS11691 [CAN8205161.1]
  BCOCO1EN1_LOCUS11299 [CAN8204469.1]
GH116
  BCOCO1EN1_LOCUS19571 [CAN8219876.1]
GHnc
  BCOCO1EN1_LOCUS16601 [CAN8214804.1]
  BCOCO1EN2_LOCUS15937 [CAN8213923.1]
GHnc+GH1+GH1+GH1
  BCOCO1EN2_LOCUS18069 [CAN8218370.1]
GT1
  BCOCO1EN1_LOCUS17621 [CAN8216424.1]
  BCOCO1EN1_LOCUS9687 (fragment) [CAN8201079.1]
  BCOCO1EN1_LOCUS9693 [CAN8201091.1]
  BCOCO1EN1_LOCUS3262 [CAN8188376.1]
  BCOCO1EN1_LOCUS9691 (fragment) [CAN8201087.1]
  BCOCO1EN2_LOCUS9557 (fragment) [CAN8201060.1]
  BCOCO1EN2_LOCUS13827 [CAN8209113.1]
  BCOCO1EN2_LOCUS17770 [CAN8217902.1]
  BCOCO1EN1_LOCUS9686 (fragment) [CAN8201077.1]
  BCOCO1EN1_LOCUS13829 [CAN8209561.1]
  BCOCO1EN1_LOCUS9685 (fragment) [CAN8201075.1]
  BCOCO1EN1_LOCUS18170 [CAN8217627.1]
  BCOCO1EN1_LOCUS13324 [CAN8208840.1]
  BCOCO1EN1_LOCUS9689 (fragment) [CAN8201083.1]
  BCOCO1EN1_LOCUS9688 (fragment) [CAN8201081.1]
  BCOCO1EN1_LOCUS9692 (fragment) [CAN8201089.1]
  BCOCO1EN1_LOCUS9690 (fragment) [CAN8201085.1]
  BCOCO1EN2_LOCUS13406 [CAN8208270.1]
  BCOCO1EN2_LOCUS16995 [CAN8216459.1]
  BCOCO1EN2_LOCUS9555 [CAN8201056.1]
  BCOCO1EN2_LOCUS9556 (fragment) [CAN8201058.1]
  BCOCO1EN2_LOCUS3388 [CAN8188684.1]
GT2
  BCOCO1EN2_LOCUS2550 [CAN8187041.1]
  BCOCO1EN2_LOCUS4785 [CAN8191583.1]
  BCOCO1EN1_LOCUS7169 [CAN8195940.1]
  BCOCO1EN1_LOCUS4944 [CAN8191526.1]
  BCOCO1EN1_LOCUS2757 [CAN8187170.1]
  BCOCO1EN2_LOCUS6920 [CAN8195890.1]
  BCOCO1EN2_LOCUS5945 [CAN8193865.1]
  BCOCO1EN2_LOCUS174 [CAN8182000.1]
  BCOCO1EN1_LOCUS6454 [CAN8194276.1]
  BCOCO1EN1_LOCUS186 [CAN8183733.1]
GT3
  BCOCO1EN2_LOCUS14800 [CAN8211347.1]
  BCOCO1EN1_LOCUS15748 [CAN8212593.1]
GT4
  BCOCO1EN2_LOCUS7317 [CAN8196684.1]
  BCOCO1EN2_LOCUS5268 [CAN8192549.1]
  BCOCO1EN2_LOCUS655 (fragment) [CAN8182481.1]
  BCOCO1EN1_LOCUS7193 [CAN8195988.1]
  BCOCO1EN1_LOCUS7556 [CAN8196713.1]
  BCOCO1EN2_LOCUS6948 [CAN8195945.1]
  BCOCO1EN1_LOCUS5465 [CAN8192568.1]
  BCOCO1EN1_LOCUS647 (fragment) [CAN8184194.1]
GT6
  BCOCO1EN1_LOCUS10146 (fragment) [CAN8202064.1]
  BCOCO1EN1_LOCUS8249 [CAN8197977.1]
  BCOCO1EN2_LOCUS10228 (fragment) [CAN8202337.1]
  BCOCO1EN2_LOCUS8008 [CAN8198274.1]
GT7
  BCOCO1EN1_LOCUS491 [CAN8184038.1]
  BCOCO1EN1_LOCUS6772 [CAN8195142.1]
  BCOCO1EN1_LOCUS4170 [CAN8190045.1]
  BCOCO1EN2_LOCUS13412 [CAN8208282.1]
  BCOCO1EN2_LOCUS6520 [CAN8195093.1]
  BCOCO1EN1_LOCUS17682 [CAN8216546.1]
  BCOCO1EN2_LOCUS4801 [CAN8191615.1]
  BCOCO1EN1_LOCUS13329 [CAN8208850.1]
  BCOCO1EN2_LOCUS6521 [CAN8195095.1]
  BCOCO1EN1_LOCUS18057 [CAN8217403.1]
  BCOCO1EN1_LOCUS19718 [CAN8220023.1]
  BCOCO1EN1_LOCUS16404 [CAN8214410.1]
  BCOCO1EN2_LOCUS15742 [CAN8213534.1]
  BCOCO1EN1_LOCUS6773 [CAN8195144.1]
  BCOCO1EN1_LOCUS12369 [CAN8206857.1]
  BCOCO1EN2_LOCUS491 [CAN8182317.1]
  BCOCO1EN1_LOCUS4959 [CAN8191556.1]
  BCOCO1EN2_LOCUS17055 [CAN8216579.1]
  BCOCO1EN2_LOCUS3966 [CAN8189682.1]
  BCOCO1EN2_LOCUS17657 [CAN8217680.1]
  BCOCO1EN2_LOCUS12494 [CAN8206430.1]
  BCOCO1EN2_LOCUS14953 [CAN8211653.1]
GT8
  BCOCO1EN1_LOCUS14524 [CAN8210952.1]
  BCOCO1EN2_LOCUS7134 [CAN8196318.1]
  BCOCO1EN1_LOCUS4505 [CAN8190703.1]
  BCOCO1EN1_LOCUS4257 [CAN8190271.1]
  BCOCO1EN2_LOCUS14232 [CAN8210289.1]
  BCOCO1EN1_LOCUS2293 [CAN8186273.1]
  BCOCO1EN1_LOCUS2042 [CAN8185965.1]
  BCOCO1EN2_LOCUS4293 [CAN8190480.1]
  BCOCO1EN1_LOCUS14955 [CAN8211800.1]
  BCOCO1EN2_LOCUS14682 [CAN8211111.1]
  BCOCO1EN2_LOCUS2083 [CAN8185936.1]
  BCOCO1EN2_LOCUS1844 [CAN8185458.1]
  BCOCO1EN2_LOCUS4050 [CAN8190131.1]
  BCOCO1EN1_LOCUS7378 [CAN8196357.1]
GT8+GT49
  BCOCO1EN1_LOCUS16695 [CAN8214992.1]
  BCOCO1EN1_LOCUS14919 [CAN8211742.1]
  BCOCO1EN2_LOCUS16029 [CAN8214107.1]
  BCOCO1EN2_LOCUS14648 [CAN8211043.1]
GT10
  BCOCO1EN1_LOCUS11298 [CAN8204467.1]
  BCOCO1EN1_LOCUS8430 [CAN8198189.1]
  BCOCO1EN2_LOCUS11690 [CAN8205159.1]
  BCOCO1EN2_LOCUS6771 [CAN8195593.1]
  BCOCO1EN2_LOCUS8191 [CAN8198457.1]
  BCOCO1EN2_LOCUS17014 [CAN8216497.1]
  BCOCO1EN1_LOCUS17642 [CAN8216466.1]
  BCOCO1EN1_LOCUS19796 [CAN8220101.1]
  BCOCO1EN1_LOCUS7019 [CAN8195638.1]
GT12
  BCOCO1EN1_LOCUS12625 [CAN8207292.1]
  BCOCO1EN2_LOCUS12764 [CAN8207123.1]
GT13
  BCOCO1EN1_LOCUS18018 [CAN8217324.1]
  BCOCO1EN2_LOCUS17619 [CAN8217602.1]
GT14
  BCOCO1EN2_LOCUS5846 [CAN8193667.1]
  BCOCO1EN1_LOCUS19992 [CAN8220297.1]
  BCOCO1EN2_LOCUS2887 [CAN8187800.1]
  BCOCO1EN2_LOCUS4882 [CAN8191774.1]
  BCOCO1EN1_LOCUS19886 [CAN8220191.1]
  BCOCO1EN1_LOCUS6358 [CAN8194180.1]
  BCOCO1EN1_LOCUS5081 [CAN8191803.1]
  BCOCO1EN1_LOCUS3089 [CAN8187803.1]
GT16
  BCOCO1EN1_LOCUS17254 [CAN8215721.1]
  BCOCO1EN2_LOCUS16610 [CAN8215269.1]
GT17
  BCOCO1EN1_LOCUS14840 [CAN8211584.1]
  BCOCO1EN2_LOCUS14569 [CAN8210885.1]
GT18
  BCOCO1EN1_LOCUS6435 [CAN8194257.1]
  BCOCO1EN1_LOCUS18503 [CAN8218425.1]
  BCOCO1EN2_LOCUS18078 [CAN8218388.1]
  BCOCO1EN2_LOCUS5924 [CAN8193823.1]
GT21
  BCOCO1EN1_LOCUS19756 [CAN8220061.1]
GT22
  BCOCO1EN1_LOCUS8768 [CAN8199086.1]
  BCOCO1EN1_LOCUS14432 [CAN8210768.1]
  BCOCO1EN1_LOCUS3042 [CAN8187709.1]
  BCOCO1EN2_LOCUS14135 [CAN8210192.1]
  BCOCO1EN2_LOCUS2836 [CAN8187698.1]
  BCOCO1EN2_LOCUS4301 (fragment) [CAN8190496.1]
  BCOCO1EN1_LOCUS4513 [CAN8190711.1]
  BCOCO1EN2_LOCUS8568 [CAN8199294.1]
GT23
  BCOCO1EN2_LOCUS15997 [CAN8214043.1]
  BCOCO1EN1_LOCUS16664 [CAN8214930.1]
GT24
  BCOCO1EN2_LOCUS7082 [CAN8196214.1]
  BCOCO1EN2_LOCUS8818 [CAN8199716.1]
  BCOCO1EN1_LOCUS9012 [CAN8199540.1]
  BCOCO1EN1_LOCUS7328 [CAN8196258.1]
GT25
  BCOCO1EN2_LOCUS17859 [CAN8218081.1]
  BCOCO1EN1_LOCUS8330 [CAN8198058.1]
  BCOCO1EN1_LOCUS18259 [CAN8217804.1]
  BCOCO1EN2_LOCUS8091 [CAN8198357.1]
GT27
  BCOCO1EN1_LOCUS18438 [CAN8218295.1]
  BCOCO1EN2_LOCUS18019 [CAN8218270.1]
GT27+CBM13
  BCOCO1EN2_LOCUS682 [CAN8182508.1]
  BCOCO1EN2_LOCUS713 [CAN8182539.1]
  BCOCO1EN2_LOCUS11321 [CAN8204422.1]
  BCOCO1EN1_LOCUS15979 [CAN8213560.1]
  BCOCO1EN1_LOCUS13227 [CAN8208647.1]
  BCOCO1EN2_LOCUS18255 [CAN8218742.1]
  BCOCO1EN2_LOCUS1267 [CAN8183093.1]
  BCOCO1EN1_LOCUS18677 [CAN8218773.1]
  BCOCO1EN1_LOCUS16798 [CAN8215198.1]
  BCOCO1EN2_LOCUS15075 [CAN8212867.1]
  BCOCO1EN1_LOCUS669 [CAN8184216.1]
  BCOCO1EN2_LOCUS3900 [CAN8189550.1]
  BCOCO1EN1_LOCUS698 [CAN8184245.1]
  BCOCO1EN2_LOCUS13306 [CAN8208070.1]
  BCOCO1EN1_LOCUS12639 [CAN8207306.1]
  BCOCO1EN2_LOCUS16136 [CAN8214321.1]
  BCOCO1EN2_LOCUS1586 [CAN8183412.1]
  BCOCO1EN2_LOCUS13307 [CAN8208072.1]
  BCOCO1EN1_LOCUS7827 [CAN8197206.1]
  BCOCO1EN1_LOCUS5626 [CAN8192890.1]
  BCOCO1EN2_LOCUS7591 [CAN8197554.1]
  BCOCO1EN1_LOCUS10502 [CAN8202875.1]
  BCOCO1EN2_LOCUS12778 [CAN8207137.1]
  BCOCO1EN2_LOCUS10595 [CAN8202970.1]
  BCOCO1EN1_LOCUS18449 (fragment) [CAN8218317.1]
  BCOCO1EN1_LOCUS10941 [CAN8203753.1]
  BCOCO1EN1_LOCUS4103 [CAN8189978.1]
  BCOCO1EN1_LOCUS14658 [CAN8211220.1]
  BCOCO1EN2_LOCUS18025 [CAN8218282.1]
  BCOCO1EN1_LOCUS1566 [CAN8185113.1]
  BCOCO1EN1_LOCUS1259 [CAN8184806.1]
  BCOCO1EN1_LOCUS13228 [CAN8208649.1]
  BCOCO1EN2_LOCUS5425 [CAN8192863.1]
GT29
  BCOCO1EN2_LOCUS5916 [CAN8193807.1]
  BCOCO1EN2_LOCUS12955 [CAN8207557.1]
  BCOCO1EN2_LOCUS8099 [CAN8198365.1]
  BCOCO1EN2_LOCUS17662 [CAN8217690.1]
  BCOCO1EN1_LOCUS19680 [CAN8219985.1]
  BCOCO1EN1_LOCUS19649 [CAN8219954.1]
  BCOCO1EN2_LOCUS7227 (fragment) [CAN8196503.1]
  BCOCO1EN2_LOCUS5915 [CAN8193805.1]
  BCOCO1EN1_LOCUS12896 [CAN8207985.1]
  BCOCO1EN1_LOCUS2571 [CAN8186852.1]
  BCOCO1EN1_LOCUS8869 [CAN8199187.1]
  BCOCO1EN1_LOCUS1441 [CAN8184988.1]
  BCOCO1EN1_LOCUS7466 (fragment) [CAN8196534.1]
  BCOCO1EN1_LOCUS6427 [CAN8194249.1]
  BCOCO1EN2_LOCUS6466 [CAN8194985.1]
  BCOCO1EN1_LOCUS138 [CAN8183685.1]
  BCOCO1EN2_LOCUS125 [CAN8181951.1]
  BCOCO1EN2_LOCUS17678 [CAN8217721.1]
  BCOCO1EN1_LOCUS9032 [CAN8199569.1]
  BCOCO1EN2_LOCUS2716 [CAN8187458.1]
  BCOCO1EN1_LOCUS20275 [CAN8220580.1]
  BCOCO1EN1_LOCUS6724 [CAN8195046.1]
  BCOCO1EN2_LOCUS8676 [CAN8199402.1]
  BCOCO1EN2_LOCUS15014 [CAN8211775.1]
  BCOCO1EN2_LOCUS1455 [CAN8183281.1]
  BCOCO1EN1_LOCUS18081 [CAN8217450.1]
  BCOCO1EN1_LOCUS2918 [CAN8187461.1]
  BCOCO1EN1_LOCUS18080 [CAN8217448.1]
  BCOCO1EN1_LOCUS18062 [CAN8217413.1]
  BCOCO1EN2_LOCUS8100 (fragment) [CAN8198366.1]
  BCOCO1EN2_LOCUS2362 [CAN8186665.1]
  BCOCO1EN1_LOCUS8339 [CAN8198067.1]
  BCOCO1EN1_LOCUS8338 [CAN8198066.1]
  BCOCO1EN2_LOCUS17679 [CAN8217723.1]
  BCOCO1EN1_LOCUS15960 [CAN8212805.1]
  BCOCO1EN2_LOCUS8840 [CAN8199738.1]
GT31
  BCOCO1EN2_LOCUS1381 [CAN8183207.1]
  BCOCO1EN1_LOCUS10604 [CAN8203079.1]
  BCOCO1EN2_LOCUS5330 [CAN8192673.1]
  BCOCO1EN2_LOCUS6898 [CAN8195846.1]
  BCOCO1EN1_LOCUS5185 [CAN8192011.1]
  BCOCO1EN1_LOCUS1370 [CAN8184917.1]
  BCOCO1EN2_LOCUS2334 [CAN8186609.1]
  BCOCO1EN2_LOCUS17841 [CAN8218045.1]
  BCOCO1EN1_LOCUS4319 [CAN8190395.1]
  BCOCO1EN2_LOCUS4236 [CAN8190366.1]
  BCOCO1EN1_LOCUS4448 [CAN8190646.1]
  BCOCO1EN2_LOCUS10691 [CAN8203162.1]
  BCOCO1EN1_LOCUS14889 [CAN8211682.1]
  BCOCO1EN1_LOCUS7700 [CAN8196998.1]
  BCOCO1EN1_LOCUS7148 [CAN8195898.1]
  BCOCO1EN2_LOCUS12762 [CAN8207121.1]
  BCOCO1EN1_LOCUS10973 [CAN8203817.1]
  BCOCO1EN1_LOCUS3388 [CAN8188518.1]
  BCOCO1EN2_LOCUS5818 [CAN8193611.1]
  BCOCO1EN2_LOCUS8455 [CAN8198974.1]
  BCOCO1EN1_LOCUS18241 [CAN8217768.1]
  BCOCO1EN2_LOCUS4111 [CAN8190192.1]
  BCOCO1EN1_LOCUS5531 [CAN8192700.1]
  BCOCO1EN2_LOCUS7460 [CAN8196973.1]
  BCOCO1EN2_LOCUS4990 [CAN8191990.1]
  BCOCO1EN1_LOCUS18682 [CAN8218783.1]
  BCOCO1EN1_LOCUS2543 [CAN8186796.1]
  BCOCO1EN2_LOCUS18261 [CAN8218754.1]
  BCOCO1EN1_LOCUS8200 [CAN8197928.1]
  BCOCO1EN1_LOCUS8657 [CAN8198736.1]
  BCOCO1EN2_LOCUS14618 [CAN8210983.1]
  BCOCO1EN2_LOCUS11353 [CAN8204486.1]
  BCOCO1EN1_LOCUS6276 [CAN8194098.1]
  BCOCO1EN2_LOCUS3511 [CAN8188930.1]
GT31+GT7
  BCOCO1EN2_LOCUS2689 [CAN8187404.1]
  BCOCO1EN1_LOCUS19812 [CAN8220117.1]
  BCOCO1EN2_LOCUS1718 [CAN8183544.1]
  BCOCO1EN1_LOCUS1681 [CAN8185228.1]
  BCOCO1EN2_LOCUS18223 [CAN8218678.1]
  BCOCO1EN1_LOCUS18645 [CAN8218709.1]
  BCOCO1EN1_LOCUS2892 [CAN8187409.1]
GT32
  BCOCO1EN2_LOCUS8753 [CAN8199651.1]
  BCOCO1EN1_LOCUS15752 [CAN8212597.1]
  BCOCO1EN2_LOCUS14805 [CAN8211357.1]
  BCOCO1EN1_LOCUS15753 [CAN8212598.1]
  BCOCO1EN1_LOCUS15751 [CAN8212596.1]
  BCOCO1EN2_LOCUS14804 [CAN8211355.1]
  BCOCO1EN1_LOCUS8946 [CAN8199474.1]
  BCOCO1EN2_LOCUS14803 [CAN8211353.1]
GT33
  BCOCO1EN2_LOCUS5179 [CAN8192368.1]
  BCOCO1EN1_LOCUS5374 [CAN8192389.1]
GT35
  BCOCO1EN2_LOCUS10610 [CAN8203000.1]
  BCOCO1EN1_LOCUS10517 [CAN8202905.1]
  BCOCO1EN2_LOCUS16593 [CAN8215235.1]
  BCOCO1EN1_LOCUS17236 [CAN8215703.1]
GT41
  BCOCO1EN2_LOCUS3433 [CAN8188775.1]
  BCOCO1EN1_LOCUS3308 [CAN8188422.1]
GT43
  BCOCO1EN1_LOCUS8819 [CAN8199137.1]
  BCOCO1EN1_LOCUS6771 [CAN8195140.1]
  BCOCO1EN1_LOCUS11388 [CAN8204648.1]
  BCOCO1EN2_LOCUS6519 [CAN8195091.1]
  BCOCO1EN2_LOCUS11785 [CAN8205308.1]
  BCOCO1EN2_LOCUS8622 [CAN8199348.1]
GT47+GT64
  BCOCO1EN1_LOCUS11631 [CAN8205134.1]
  BCOCO1EN1_LOCUS200 [CAN8183747.1]
  BCOCO1EN1_LOCUS9394 [CAN8200456.1]
  BCOCO1EN1_LOCUS16656 [CAN8214914.1]
  BCOCO1EN2_LOCUS15989 (fragment) [CAN8214027.1]
  BCOCO1EN2_LOCUS12024 [CAN8205547.1]
  BCOCO1EN2_LOCUS188 [CAN8182014.1]
  BCOCO1EN2_LOCUS9284 [CAN8200582.1]
GT50
  BCOCO1EN2_LOCUS11372 (fragment) [CAN8204523.1]
  BCOCO1EN1_LOCUS10991 (fragment) [CAN8203853.1]
GT54+CBM94
  BCOCO1EN2_LOCUS14370 [CAN8210487.1]
  BCOCO1EN1_LOCUS9232 [CAN8200021.1]
  BCOCO1EN1_LOCUS7420 [CAN8196443.1]
  BCOCO1EN1_LOCUS13904 [CAN8209636.1]
  BCOCO1EN2_LOCUS9098 [CAN8200269.1]
  BCOCO1EN1_LOCUS14650 [CAN8211204.1]
  BCOCO1EN2_LOCUS13751 [CAN8208961.1]
  BCOCO1EN2_LOCUS7177 [CAN8196403.1]
  BCOCO1EN1_LOCUS4061 [CAN8189936.1]
  BCOCO1EN2_LOCUS3857 [CAN8189464.1]
GT57
  BCOCO1EN2_LOCUS17491 [CAN8217345.1]
  BCOCO1EN2_LOCUS6711 [CAN8195474.1]
  BCOCO1EN1_LOCUS17896 [CAN8217164.1]
  BCOCO1EN1_LOCUS6963 [CAN8195525.1]
GT58
  BCOCO1EN2_LOCUS4205 [CAN8190304.1]
  BCOCO1EN1_LOCUS4418 [CAN8190593.1]
GT59
  BCOCO1EN1_LOCUS14416 [CAN8210736.1]
  BCOCO1EN2_LOCUS14118 [CAN8210175.1]
GT61
  BCOCO1EN2_LOCUS1206 [CAN8183032.1]
  BCOCO1EN1_LOCUS1199 [CAN8184746.1]
  BCOCO1EN1_LOCUS2311 [CAN8186291.1]
  BCOCO1EN2_LOCUS2102 [CAN8185974.1]
GT64
  BCOCO1EN1_LOCUS18195 [CAN8217675.1]
  BCOCO1EN2_LOCUS17796 [CAN8217954.1]
GT65
  BCOCO1EN1_LOCUS4775 [CAN8191188.1]
  BCOCO1EN2_LOCUS4615 [CAN8191243.1]
GT66
  BCOCO1EN1_LOCUS1217 [CAN8184764.1]
  BCOCO1EN2_LOCUS8669 [CAN8199395.1]
  BCOCO1EN2_LOCUS1224 [CAN8183050.1]
  BCOCO1EN1_LOCUS8862 [CAN8199180.1]
GT68
  BCOCO1EN2_LOCUS9601 [CAN8201144.1]
  BCOCO1EN1_LOCUS9661 [CAN8201027.1]
GT76
  BCOCO1EN1_LOCUS9377 [CAN8200439.1]
  BCOCO1EN2_LOCUS9267 [CAN8200548.1]
GT90
  BCOCO1EN2_LOCUS6021 [CAN8194354.1]
GT92
  BCOCO1EN2_LOCUS7905 [CAN8198132.1]
  BCOCO1EN1_LOCUS8148 [CAN8197876.1]
GT98
  BCOCO1EN1_LOCUS2449 [CAN8186608.1]
  BCOCO1EN2_LOCUS274 [CAN8182100.1]
  BCOCO1EN2_LOCUS1061 [CAN8182887.1]
  BCOCO1EN1_LOCUS281 [CAN8183828.1]
  BCOCO1EN2_LOCUS2240 [CAN8186432.1]
  BCOCO1EN1_LOCUS1013 [CAN8184560.1]
GT105
  BCOCO1EN2_LOCUS7109 [CAN8196267.1]
  BCOCO1EN1_LOCUS14642 [CAN8211188.1]
  BCOCO1EN1_LOCUS14654 [CAN8211212.1]
  BCOCO1EN1_LOCUS7353 [CAN8196307.1]
  BCOCO1EN2_LOCUS14375 [CAN8210497.1]
  BCOCO1EN2_LOCUS14360 [CAN8210467.1]
  BCOCO1EN2_LOCUS14883 (fragment) [CAN8211513.1]
  BCOCO1EN1_LOCUS15829 [CAN8212674.1]
GT109
  BCOCO1EN1_LOCUS20288 [CAN8220593.1]
  BCOCO1EN1_LOCUS19489 [CAN8219794.1]
GT110
  BCOCO1EN1_LOCUS14558 [CAN8211020.1]
  BCOCO1EN2_LOCUS14268 [CAN8210325.1]
GT117
  BCOCO1EN1_LOCUS17198 [CAN8215665.1]
  BCOCO1EN2_LOCUS16551 [CAN8215151.1]
GTnc
  BCOCO1EN2_LOCUS4313 [CAN8190520.1]
  BCOCO1EN1_LOCUS7070 [CAN8195740.1]
  BCOCO1EN1_LOCUS8558 [CAN8198585.1]
  BCOCO1EN2_LOCUS6822 [CAN8195695.1]
  BCOCO1EN1_LOCUS7363 [CAN8196327.1]
  BCOCO1EN1_LOCUS18479 [CAN8218377.1]
  BCOCO1EN2_LOCUS8347 [CAN8198866.1]
  BCOCO1EN1_LOCUS4523 [CAN8190721.1]
  BCOCO1EN2_LOCUS18053 [CAN8218338.1]
PLnc
  BCOCO1EN2_LOCUS608 [CAN8182434.1]
  BCOCO1EN1_LOCUS606 [CAN8184153.1]
  BCOCO1EN1_LOCUS11212 [CAN8204295.1]
  BCOCO1EN2_LOCUS11601 [CAN8204981.1]
CE9
  BCOCO1EN2_LOCUS5154 [CAN8192318.1]
  BCOCO1EN1_LOCUS5352 [CAN8192345.1]
CE20
  BCOCO1EN2_LOCUS8660 (fragment) [CAN8199386.1]
  BCOCO1EN1_LOCUS8853 [CAN8199171.1]
CEnc
  BCOCO1EN1_LOCUS6270 [CAN8194092.1]
AA3
  BCOCO1EN2_LOCUS1946 [CAN8185662.1]
  BCOCO1EN1_LOCUS2153 [CAN8186133.1]
CBM13
  BCOCO1EN2_LOCUS5997 [CAN8194330.1]
CBM20
  BCOCO1EN2_LOCUS10682 [CAN8203144.1]
  BCOCO1EN1_LOCUS10594 [CAN8203059.1]
  BCOCO1EN2_LOCUS13866 [CAN8209191.1]
  BCOCO1EN1_LOCUS11012 [CAN8203895.1]
  BCOCO1EN1_LOCUS13793 [CAN8209525.1]
  BCOCO1EN2_LOCUS11396 [CAN8204571.1]
CBM21
  BCOCO1EN1_LOCUS2667 [CAN8187044.1]
  BCOCO1EN2_LOCUS835 [CAN8182661.1]
  BCOCO1EN2_LOCUS4731 [CAN8191475.1]
  BCOCO1EN1_LOCUS820 [CAN8184367.1]
  BCOCO1EN1_LOCUS4888 [CAN8191414.1]
  BCOCO1EN1_LOCUS13303 [CAN8208798.1]
  BCOCO1EN2_LOCUS2457 [CAN8186855.1]
  BCOCO1EN2_LOCUS12187 [CAN8205853.1]
  BCOCO1EN1_LOCUS17551 [CAN8216284.1]
  BCOCO1EN2_LOCUS16928 [CAN8216325.1]
  BCOCO1EN2_LOCUS13383 [CAN8208224.1]
  BCOCO1EN1_LOCUS11807 [CAN8205786.1]
  BCOCO1EN2_LOCUS14206 [CAN8210263.1]
  BCOCO1EN1_LOCUS14500 [CAN8210904.1]
CBM48
  BCOCO1EN1_LOCUS5699 [CAN8193036.1]
  BCOCO1EN2_LOCUS17942 [CAN8218191.1]
  BCOCO1EN2_LOCUS5500 [CAN8193013.1]
  BCOCO1EN1_LOCUS18359 [CAN8218007.1]
CBM48+GH13
  BCOCO1EN2_LOCUS6035 [CAN8194368.1]
  BCOCO1EN1_LOCUS6608 [CAN8194814.1]
CBM50
  BCOCO1EN1_LOCUS12520 [CAN8207048.1]
  BCOCO1EN2_LOCUS2818 [CAN8187662.1]
  BCOCO1EN1_LOCUS3024 [CAN8187673.1]
  BCOCO1EN2_LOCUS12661 [CAN8206764.1]
CBM57
  BCOCO1EN2_LOCUS5519 [CAN8193051.1]
  BCOCO1EN1_LOCUS5718 [CAN8193074.1]

Together, these records describe Coccothraustes coccothraustes.